Pentose phosphate pathway in Amycolatopsis xylanica

Class: Carbohydrate degradation. Proteins placed by automatic annotation (unreviewed entries).

Sub-pathway: D-glyceraldehyde 3-phosphate and beta-D-fructose 6-phosphate from D-ribose 5-phosphate and D-xylulose 5-phosphate (non-oxidative stage)
Step 2 of 3: transaldolase (EC 2.2.1.2). Genes: tal (SAMN05421504_105359, A0A1H3JDD0)
  D-sedoheptulose 7-phosphate + D-glyceraldehyde 3-phosphate = D-erythrose 4-phosphate + beta-D-fructose 6-phosphate [RHEA:17053]

Sub-pathway: D-ribulose 5-phosphate from D-glucose 6-phosphate (oxidative stage)
Step 1 of 3: glucose-6-phosphate dehydrogenase (NADP(+)) (EC 1.1.1.49); glucose-6-phosphate dehydrogenase [NAD(P)(+)] (EC 1.1.1.363). Genes: zwf (SAMN05421504_105357, A0A1H3JCX7)
  D-glucose 6-phosphate + NADP(+) = 6-phospho-D-glucono-1,5-lactone + NADPH + H(+) [RHEA:15841]
Step 2 of 3: 6-phosphogluconolactonase (EC 3.1.1.31). Genes: pgl (SAMN05421504_105355, A0A1H3JCS6)
  6-phospho-D-glucono-1,5-lactone + H2O = 6-phospho-D-gluconate + H(+) [RHEA:12556]
Step 3 of 3: phosphogluconate dehydrogenase (NADP(+)-dependent, decarboxylating) (EC 1.1.1.44). Genes: SAMN05421504_11733 (A0A1H3T268)
  6-phospho-D-gluconate + NADP(+) = D-ribulose 5-phosphate + CO2 + NADPH [RHEA:10116]
